# Valine, leucine and isoleucine degradation - Halioglobus maricola
KEGG pathway halc00280
Organism: Halioglobus maricola (Prokaryotes > Bacteria > other Gammaproteobacteria > Halioglobus)
Projected from a reference pathway through KEGG orthologs, so not all of it need apply to this organism.
Class: Metabolism > Amino acid metabolism

Leucine degradation, leucine => acetoacetate + acetyl-CoA (module M00036, partly present)
Step 1: L-Leucine <=> 4-Methyl-2-oxopentanoate. L-Leucine + 2-Oxoglutarate <=> 4-Methyl-2-oxopentanoate + L-Glutamate (R01090, EC 2.6.1.42). Catalysed by branched-chain amino acid aminotransferase: EY643_09095, EY643_18125.
Step 2: 4-Methyl-2-oxopentanoate + Enzyme N6-(lipoyl)lysine => [Dihydrolipoyllysine-residue (2-methylpropanoyl)transferase] S-(3-methylbutanoyl)dihydrolipoyllysine. Reaction R07601 then R07602. No gene is listed for this step.
Step 3: [Dihydrolipoyllysine-residue (2-methylpropanoyl)transferase] S-(3-methylbutanoyl)dihydrolipoyllysine => 3-Methylbutanoyl-CoA + Enzyme N6-(dihydrolipoyl)lysine. Reaction R04097. No gene is listed for this step.
Step 4: Enzyme N6-(dihydrolipoyl)lysine => Enzyme N6-(lipoyl)lysine. Enzyme N6-(dihydrolipoyl)lysine + NAD+ <=> Enzyme N6-(lipoyl)lysine + NADH + H+ (R07618, EC 1.8.1.4). Catalysed by dihydrolipoyl dehydrogenase: lpdA (EY643_10500).
Step 5: From the product of step 3: 3-Methylbutanoyl-CoA => 3-Methylcrotonyl-CoA. 3-Methylbutanoyl-CoA + FAD <=> 3-Methylcrotonyl-CoA + FADH2 (R04095, EC 1.3.8.4, 1.3.8.7). Catalysed by acyl-CoA dehydrogenase: EY643_05755, EY643_06195, EY643_06795, EY643_07995, EY643_08975, EY643_09960, EY643_13780; isovaleryl-CoA dehydrogenase: EY643_03020.
Step 6: 3-Methylcrotonyl-CoA => 3-Methylglutaconyl-CoA. ATP + 3-Methylcrotonyl-CoA + HCO3- <=> ADP + Orthophosphate + 3-Methylglutaconyl-CoA (R04138, EC 6.4.1.4). Catalysed by 3-methylcrotonyl-CoA carboxylase alpha subunit: EY643_03010; 3-methylcrotonyl-CoA carboxylase beta subunit: EY643_03015.
Step 7: 3-Methylglutaconyl-CoA <=> (S)-3-Hydroxy-3-methylglutaryl-CoA. Reaction R02085. No gene is listed for this step.
Step 8: (S)-3-Hydroxy-3-methylglutaryl-CoA => Acetoacetate. (S)-3-Hydroxy-3-methylglutaryl-CoA <=> Acetyl-CoA + Acetoacetate (R01360, EC 4.1.3.4). Catalysed by hydroxymethylglutaryl-CoA lyase: EY643_03005, EY643_07270, EY643_07800.

Propanoyl-CoA metabolism, propanoyl-CoA => succinyl-CoA (module M00741, partly present)
Step 1: Propanoyl-CoA => (S)-Methylmalonyl-CoA. Reaction R01859. No gene is listed for this step.
Step 2: (S)-Methylmalonyl-CoA <=> (R)-Methylmalonyl-CoA. (R)-Methylmalonyl-CoA <=> (S)-Methylmalonyl-CoA (R02765, EC 5.1.99.1). Catalysed by methylmalonyl-CoA/ethylmalonyl-CoA epimerase: EY643_01215, mce (EY643_10235), EY643_12830.
Step 3: (R)-Methylmalonyl-CoA <=> Succinyl-CoA (R00833, EC 5.4.99.2). Catalysed by methylmalonyl-CoA mutase: EY643_10230.

Further reactions
  L-Leucine <=> 4-Methyl-2-oxopentanoate. L-Leucine + H2O + NAD+ <=> 4-Methyl-2-oxopentanoate + Ammonia + NADH + H+ (R01088, EC 1.4.1.9). Catalysed by leucine dehydrogenase: EY643_04070.
  (S)-2-Methylbutanoyl-CoA => 2-Methylbut-2-enoyl-CoA. (S)-2-Methylbutanoyl-CoA + Acceptor <=> 2-Methylbut-2-enoyl-CoA + Reduced acceptor (R03172, EC 1.3.8.7). Catalysed by acyl-CoA dehydrogenase: EY643_05755, EY643_06195, EY643_06795, EY643_07995, EY643_08975, EY643_09960, EY643_13780.
  2-Methylbut-2-enoyl-CoA => (2S,3S)-3-Hydroxy-2-methylbutanoyl-CoA. (2S,3S)-3-Hydroxy-2-methylbutanoyl-CoA <=> 2-Methylbut-2-enoyl-CoA + H2O (R04204, EC 4.2.1.17). Catalysed by enoyl-CoA hydratase: EY643_14850; 3-hydroxyacyl-CoA dehydrogenase / enoyl-CoA hydratase / 3-hydroxybutyryl-CoA epimerase: EY643_06200, EY643_16560; 3-hydroxyacyl-CoA dehydrogenase / enoyl-CoA hydratase / 3-hydroxybutyryl-CoA epimerase / enoyl-CoA isomerase: fadB (EY643_15510).
  (2S,3S)-3-Hydroxy-2-methylbutanoyl-CoA <=> 2-Methylacetoacetyl-CoA. (2S,3S)-3-Hydroxy-2-methylbutanoyl-CoA + NAD+ <=> 2-Methylacetoacetyl-CoA + NADH + H+ (R04203, EC 1.1.1.35). Catalysed by 3-hydroxyacyl-CoA dehydrogenase / enoyl-CoA hydratase / 3-hydroxybutyryl-CoA epimerase: EY643_06200, EY643_16560; 3-hydroxyacyl-CoA dehydrogenase / enoyl-CoA hydratase / 3-hydroxybutyryl-CoA epimerase / enoyl-CoA isomerase: fadB.
  2-Methylacetoacetyl-CoA => Propanoyl-CoA + Acetyl-CoA. Propanoyl-CoA + Acetyl-CoA <=> CoA + 2-Methylacetoacetyl-CoA (R00927, EC 2.3.1.16). Catalysed by acetyl-CoA acyltransferase: EY643_08565, EY643_13715, EY643_14205, EY643_14230, fadA (EY643_15515).
  Acetyl-CoA <=> Acetoacetyl-CoA. 2 Acetyl-CoA <=> CoA + Acetoacetyl-CoA (R00238, EC 2.3.1.16, 2.3.1.9). Catalysed by acetyl-CoA C-acetyltransferase: EY643_08565, EY643_13715, EY643_14205, EY643_14230, EY643_06205, EY643_06225, EY643_06780, EY643_09175, EY643_09220, EY643_15320, EY643_15595, EY643_16565, EY643_17540, EY643_17545; acetyl-CoA acyltransferase: EY643_08565, EY643_13715, EY643_14205, EY643_14230, fadA.
  2-Methylpropanoyl-CoA => 2-Methylprop-2-enoyl-CoA. 2-Methylpropanoyl-CoA + Acceptor <=> 2-Methylprop-2-enoyl-CoA + Reduced acceptor (R02661, EC 1.3.8.7). Catalysed by acyl-CoA dehydrogenase: EY643_05755, EY643_06195, EY643_06795, EY643_07995, EY643_08975, EY643_09960, EY643_13780.
  2-Methylprop-2-enoyl-CoA => (S)-3-Hydroxyisobutyryl-CoA. 2-Methylprop-2-enoyl-CoA + H2O <=> (S)-3-Hydroxyisobutyryl-CoA (R04224, EC 4.2.1.17). Catalysed by enoyl-CoA hydratase: EY643_14850; 3-hydroxyacyl-CoA dehydrogenase / enoyl-CoA hydratase / 3-hydroxybutyryl-CoA epimerase: EY643_06200, EY643_16560; 3-hydroxyacyl-CoA dehydrogenase / enoyl-CoA hydratase / 3-hydroxybutyryl-CoA epimerase / enoyl-CoA isomerase: fadB.
  (S)-3-Hydroxyisobutyrate <=> (S)-Methylmalonate semialdehyde. (S)-3-Hydroxyisobutyrate + NAD+ <=> (S)-Methylmalonate semialdehyde + NADH + H+ (R05066, EC 1.1.1.31). Catalysed by 3-hydroxyisobutyrate dehydrogenase: mmsB (EY643_05650).
  (S)-Methylmalonate semialdehyde => Methylmalonate. (S)-Methylmalonate semialdehyde + NAD+ + H2O <=> Methylmalonate + NADH + H+ (R03869, EC 1.2.1.3). Catalysed by aldehyde dehydrogenase (NAD+): EY643_05570, EY643_12590.
  3-Methylcrotonyl-CoA <=> 3-Hydroxyisovaleryl-CoA. 3-Hydroxyisovaleryl-CoA <=> 3-Methylcrotonyl-CoA + H2O (R04137, EC 4.2.1.17). Catalysed by enoyl-CoA hydratase: EY643_14850; 3-hydroxyacyl-CoA dehydrogenase / enoyl-CoA hydratase / 3-hydroxybutyryl-CoA epimerase: EY643_06200, EY643_16560; 3-hydroxyacyl-CoA dehydrogenase / enoyl-CoA hydratase / 3-hydroxybutyryl-CoA epimerase / enoyl-CoA isomerase: fadB.
  Acetoacetate <=> Acetoacetyl-CoA. Succinyl-CoA + Acetoacetate <=> Succinate + Acetoacetyl-CoA (R00410, EC 2.8.3.5). Catalysed by 3-oxoacid CoA-transferase subunit A: EY643_15310; 3-oxoacid CoA-transferase subunit B: EY643_15315.
  L-Valine <=> 3-Methyl-2-oxobutanoic acid. L-Valine + 2-Oxoglutarate <=> 3-Methyl-2-oxobutanoic acid + L-Glutamate (R01214, EC 2.6.1.42). Catalysed by branched-chain amino acid aminotransferase: EY643_09095, EY643_18125.
  L-Valine <=> 3-Methyl-2-oxobutanoic acid. L-Valine + H2O + NAD+ <=> 3-Methyl-2-oxobutanoic acid + Ammonia + NADH + H+ (R01434, EC 1.4.1.9). Catalysed by leucine dehydrogenase: EY643_04070.
  L-Isoleucine <=> (S)-3-Methyl-2-oxopentanoic acid. L-Isoleucine + 2-Oxoglutarate <=> (S)-3-Methyl-2-oxopentanoic acid + L-Glutamate (R02199, EC 2.6.1.42). Catalysed by branched-chain amino acid aminotransferase: EY643_09095, EY643_18125.
  L-3-Aminoisobutanoate <=> (S)-Methylmalonate semialdehyde. L-Alanine + (S)-Methylmalonate semialdehyde <=> Pyruvate + L-3-Aminoisobutanoate (R04187, EC 2.6.1.18). Catalysed by beta-alanine--pyruvate transaminase: EY643_12610.
